Thiamine metabolism - Tritonibacter mobilis
KEGG pathway rmb00730
Organism: Tritonibacter mobilis (Prokaryotes > Bacteria > Alphaproteobacteria > Tritonibacter)
Genes are placed on KEGG's reference pathway by orthology. The organism may not use every step.
Class: Metabolism > Metabolism of cofactors and vitamins

Thiamine biosynthesis, prokaryotes, AIR (+ DXP/glycine) => TMP/TPP (module M00895, partly present):
Step 1: Sulfur-carrier protein => Adenylyl-[sulfur-carrier protein]. Reaction R07459. No gene is listed for this step.
Step 2: Adenylyl-[sulfur-carrier protein] => Thiocarboxy-[sulfur-carrier protein]. Reaction R07461. No gene is listed for this step.
Step 3: New starting compound: Glycine => Iminoglycine. Glycine + Oxygen <=> Iminoglycine + Hydrogen peroxide (R07463, EC 1.4.3.19). Catalysed by glycine oxidase: K529_015850, K529_018390.
Step 4: 1-Deoxy-D-xylulose 5-phosphate + Iminoglycine + Thiocarboxy-[sulfur-carrier protein] => 2-[(2R,5Z)-2-Carboxy-4-methylthiazol-5(2H)-ylidene]ethyl phosphate. 1-Deoxy-D-xylulose 5-phosphate + Iminoglycine + Thiocarboxy-[sulfur-carrier protein] <=> 2-[(2R,5Z)-2-Carboxy-4-methylthiazol-5(2H)-ylidene]ethyl phosphate + Sulfur-carrier protein + 2 H2O (R10247, EC 2.8.1.10). Catalysed by thiazole synthase: K529_015860.
Step 5: 2-[(2R,5Z)-2-Carboxy-4-methylthiazol-5(2H)-ylidene]ethyl phosphate => 2-(2-Carboxy-4-methylthiazol-5-yl)ethyl phosphate. Reaction R09977. No gene is listed for this step.
Step 6: New starting compound: Aminoimidazole ribotide => 4-Amino-2-methyl-5-(phosphooxymethyl)pyrimidine. Aminoimidazole ribotide + S-Adenosyl-L-methionine <=> 4-Amino-2-methyl-5-(phosphooxymethyl)pyrimidine + 5'-Deoxyadenosine + L-Methionine + Formate + CO (R03472, EC 4.1.99.17). Catalysed by phosphomethylpyrimidine synthase: K529_003595.
Step 7: 4-Amino-2-methyl-5-(phosphooxymethyl)pyrimidine => 4-Amino-5-hydroxymethyl-2-methylpyrimidine diphosphate. ATP + 4-Amino-2-methyl-5-(phosphooxymethyl)pyrimidine <=> ADP + 4-Amino-5-hydroxymethyl-2-methylpyrimidine diphosphate (R04509, EC 2.7.4.7). Catalysed by hydroxymethylpyrimidine/phosphomethylpyrimidine kinase: K529_015845.
Step 8: 4-Amino-5-hydroxymethyl-2-methylpyrimidine diphosphate + 2-(2-Carboxy-4-methylthiazol-5-yl)ethyl phosphate => Thiamin monophosphate. 4-Amino-5-hydroxymethyl-2-methylpyrimidine diphosphate + 2-(2-Carboxy-4-methylthiazol-5-yl)ethyl phosphate <=> Thiamin monophosphate + Diphosphate + CO2 (R10712, EC 2.5.1.3). Catalysed by thiamine-phosphate pyrophosphorylase: K529_006885, K529_015865.
Step 9: Thiamin monophosphate => Thiamin diphosphate. Reaction R00617. No gene is listed for this step.

Thiamine salvage pathway, HMP/HET => TMP (module M00899, partly present):
Step 1: 5-(2-Hydroxyethyl)-4-methylthiazole => 4-Methyl-5-(2-phosphooxyethyl)thiazole. Reaction R04448. No gene is listed for this step.
Step 2: New starting compound: 4-Amino-5-hydroxymethyl-2-methylpyrimidine => 4-Amino-2-methyl-5-(phosphooxymethyl)pyrimidine. ATP + 4-Amino-5-hydroxymethyl-2-methylpyrimidine <=> ADP + 4-Amino-2-methyl-5-(phosphooxymethyl)pyrimidine (R03471, EC 2.7.1.49). Catalysed by hydroxymethylpyrimidine/phosphomethylpyrimidine kinase: K529_015845.
Step 3: 4-Amino-2-methyl-5-(phosphooxymethyl)pyrimidine => 4-Amino-5-hydroxymethyl-2-methylpyrimidine diphosphate. Reaction R04509 (K529_015845), as in step 7 of module M00895.
Step 4: 4-Amino-5-hydroxymethyl-2-methylpyrimidine diphosphate + 4-Methyl-5-(2-phosphooxyethyl)thiazole => Thiamin monophosphate. 4-Amino-5-hydroxymethyl-2-methylpyrimidine diphosphate + 4-Methyl-5-(2-phosphooxyethyl)thiazole <=> Diphosphate + Thiamin monophosphate (R03223, EC 2.5.1.3). Catalysed by thiamine-phosphate pyrophosphorylase: K529_006885, K529_015865.

Further reactions:
Thiamine => Thiamin diphosphate. ATP + Thiamine <=> AMP + Thiamin diphosphate (R00619, EC 2.7.6.2). Catalysed by thiamine pyrophosphokinase: K529_004240.
Thiamin diphosphate => Thiamin triphosphate. Thiamin diphosphate + ADP <=> Thiamin triphosphate + AMP (R11319, EC 2.7.4.3). Catalysed by adenylate kinase: K529_001115, K529_006130.
Thiamine => 4-Amino-5-hydroxymethyl-2-methylpyrimidine + 5-(2-Hydroxyethyl)-4-methylthiazole. Thiamine + H2O <=> 4-Amino-5-hydroxymethyl-2-methylpyrimidine + 5-(2-Hydroxyethyl)-4-methylthiazole + H+ (R02133, EC 3.5.99.2). Catalysed by thiaminase (transcriptional activator TenA): K529_015880.
Thiamine => Thiamin monophosphate. ATP + Thiamine <=> ADP + Thiamin monophosphate (R02134, EC 2.7.1.89). Catalysed by thiamine kinase: K529_015170.
4-Amino-5-aminomethyl-2-methylpyrimidine => 4-Amino-5-hydroxymethyl-2-methylpyrimidine. 4-Amino-5-aminomethyl-2-methylpyrimidine + H2O <=> 4-Amino-5-hydroxymethyl-2-methylpyrimidine + Ammonia (R09993, EC 3.5.99.2). Catalysed by thiaminase (transcriptional activator TenA): K529_015880.
D-Glyceraldehyde 3-phosphate + Pyruvate => 1-Deoxy-D-xylulose 5-phosphate. Pyruvate + D-Glyceraldehyde 3-phosphate <=> 1-Deoxy-D-xylulose 5-phosphate + CO2 (R05636, EC 2.2.1.7). Catalysed by 1-deoxy-D-xylulose-5-phosphate synthase: K529_014870.
[Enzyme]-cysteine + L-Cysteine => [Enzyme]-S-sulfanylcysteine. [Enzyme]-cysteine + L-Cysteine <=> [Enzyme]-S-sulfanylcysteine + L-Alanine (R07460, EC 2.8.1.7). Catalysed by cysteine desulfurase: K529_007165.

Compounds on the reference map, across all species:
NAD+; Pyridoxal phosphate; Pyruvate; Glycine; Thiamin diphosphate; L-Tyrosine; L-Cysteine; D-Glyceraldehyde 3-phosphate; Thiamine; Thiamin monophosphate; 4-Amino-5-hydroxymethyl-2-methylpyrimidine; Thiamine acetic acid; Thiamin triphosphate; Aminoimidazole ribotide; 5-(2-Hydroxyethyl)-4-methylthiazole; 4-Methyl-5-(2-phosphooxyethyl)thiazole; 4-Amino-2-methyl-5-(phosphooxymethyl)pyrimidine; 4-Amino-5-hydroxymethyl-2-methylpyrimidine diphosphate; Thiamine aldehyde; 1-Deoxy-D-xylulose 5-phosphate; Iminoglycine; Sulfur-carrier protein; [Enzyme]-cysteine; [Enzyme]-S-sulfanylcysteine; Adenylyl-[sulfur-carrier protein]; Thiocarboxy-[sulfur-carrier protein]; N-Formyl-4-amino-5-aminomethyl-2-methylpyrimidine; 2-[(2R,5Z)-2-Carboxy-4-methylthiazol-5(2H)-ylidene]ethyl phosphate; 2-(2-Carboxy-4-methylthiazol-5-yl)ethyl phosphate; 4-Amino-5-aminomethyl-2-methylpyrimidine; ADP-5-ethyl-4-methylthiazole-2-carboxylate

Related pathways:
Glycolysis / Gluconeogenesis; Purine metabolism; Glycine, serine and threonine metabolism; Cysteine and methionine metabolism; Phenylalanine, tyrosine and tryptophan biosynthesis; Vitamin B6 metabolism
